IMP biosynthesis via salvage pathway in Corallococcus carmarthensis

Class: Purine metabolism. Proteins placed by automatic annotation (unreviewed entries).

Sub-pathway: IMP from hypoxanthine
Step 1 of 1: hypoxanthine phosphoribosyltransferase (EC 2.4.2.8). Genes: hpt (D7X32_40465, A0A3A8JI15)
  IMP + diphosphate = hypoxanthine + 5-phospho-alpha-D-ribose 1-diphosphate [RHEA:17973]
  GMP + diphosphate = guanine + 5-phospho-alpha-D-ribose 1-diphosphate [RHEA:25424]
